Nicotinate and nicotinamide metabolism - Scheffersomyces stipitis
KEGG pathway pic00760
Organism: Scheffersomyces stipitis (Eukaryotes > Fungi > Ascomycetes > Pichiomycetes)
The steps and any description are KEGG's general ones. This genome's genes are matched to them by orthology.
Class: Metabolism > Metabolism of cofactors and vitamins

NAD biosynthesis, aspartate => quinolinate => NAD (module M00115, partly present)
(1) L-Aspartate => Iminoaspartate. Reaction R00481 or R07410 or R07407. No gene is listed for this step.
(2) Iminoaspartate => Quinolinate. Reaction R04292. No gene is listed for this step.
(3) Quinolinate => Nicotinate D-ribonucleotide. Nicotinate D-ribonucleotide + Diphosphate + CO2 <=> Quinolinate + 5-Phospho-alpha-D-ribose 1-diphosphate (R03348, EC 2.4.2.19). Catalysed by nicotinate-nucleotide pyrophosphorylase (carboxylating): BNA6 (PICST_36541).
(4) Nicotinate D-ribonucleotide <=> Deamino-NAD+. ATP + Nicotinate D-ribonucleotide <=> Diphosphate + Deamino-NAD+ (R03005, EC 2.7.7.1, 2.7.7.18). Catalysed by nicotinamide mononucleotide adenylyltransferase: NMA1 (PICST_86133); nicotinamide-nucleotide adenylyltransferase: PICST_81173.
(5) Deamino-NAD+ => NAD+. ATP + Deamino-NAD+ + L-Glutamine + H2O <=> AMP + Diphosphate + NAD+ + L-Glutamate (R00257, EC 6.3.5.1). Catalysed by NAD+ synthase (glutamine-hydrolysing): QNS1 (PICST_40885).

Further reactions
Succinate semialdehyde => Succinate. Succinate semialdehyde + NAD+ + H2O <=> Succinate + NADH + H+ (R00713, EC 1.2.1.16). Catalysed by succinate-semialdehyde dehydrogenase / glutarate-semialdehyde dehydrogenase: UGA2 (PICST_40468).
Succinate semialdehyde => Succinate. Succinate semialdehyde + NADP+ + H2O <=> Succinate + NADPH + H+ (R00714, EC 1.2.1.16, 1.2.1.79). Catalysed by succinate-semialdehyde dehydrogenase / glutarate-semialdehyde dehydrogenase: UGA2.
Nicotinate D-ribonucleotide <=> Nicotinate. Nicotinate D-ribonucleotide + Diphosphate + ADP + Orthophosphate <=> Nicotinate + 5-Phospho-alpha-D-ribose 1-diphosphate + ATP + H2O + H+ (R01724, EC 6.3.4.21). Catalysed by nicotinate phosphoribosyltransferase: NPT1 (PICST_87669).
Nicotinate D-ribonucleotide => Nicotinate D-ribonucleoside. Nicotinate D-ribonucleotide + H2O <=> Nicotinate D-ribonucleoside + Orthophosphate (R03346, EC 3.1.3.5, 3.1.3.-). Catalysed by 5'/3'-nucleotidase: PHO3 (PICST_32593), PHO3.2 (PICST_47650); IMP and pyridine-specific 5'-nucleotidase: ISN1 (PICST_38342); pyrimidine and pyridine-specific 5'-nucleotidase: SDT1 (PICST_84214).
Nicotinate D-ribonucleoside => Nicotinate D-ribonucleotide. Nicotinate D-ribonucleotide + ADP <=> Nicotinate D-ribonucleoside + ATP (R03347, EC 2.7.1.173). Catalysed by nicotinamide/nicotinate riboside kinase: PICST_68496.
Nicotinate D-ribonucleoside => Nicotinate. Nicotinate D-ribonucleoside + H2O <=> Nicotinate + D-Ribose (R10046, EC 3.2.2.3). Catalysed by uridine nucleosidase: URH1 (PICST_60105).
Deamino-NAD+ => Nicotinate D-ribonucleotide. Deamino-NAD+ + H2O <=> AMP + Nicotinate D-ribonucleotide (R03004, EC 3.6.1.22). Catalysed by NAD+ diphosphatase: NPY1 (PICST_83628).
NAD+ => Nicotinamide D-ribonucleotide. NAD+ + H2O <=> AMP + Nicotinamide D-ribonucleotide (R00103, EC 3.6.1.22). Catalysed by NAD+ diphosphatase: NPY1.
Nicotinamide D-ribonucleotide <=> NAD+. ATP + Nicotinamide D-ribonucleotide <=> Diphosphate + NAD+ (R00137, EC 2.7.7.1, 2.7.7.18). Catalysed by nicotinamide mononucleotide adenylyltransferase: NMA1; nicotinamide-nucleotide adenylyltransferase: PICST_81173.
NAD+ => NADP+. ATP + NAD+ <=> ADP + NADP+ (R00104, EC 2.7.1.23). Catalysed by NAD+ kinase: UTR1 (PICST_87580).
NAD+ => Nicotinamide. NAD+ + Histone N6-acetyl-L-lysine + H2O <=> Nicotinamide + Histone-L-lysine + O-Acetyl-ADP-ribose + H+ (R10633, EC 2.3.1.286). Catalysed by NAD-dependent protein deacetylase SIR2: SIR2 (PICST_2658), HST2 (PICST_32025), SIR3 (PICST_40594), HST3 (PICST_49645); NAD-dependent protein deacetylase sirtuin 5: SIR1 (PICST_35457).
NAD+ => Nicotinamide. NAD+ + Protein N6-acetyl-L-lysine + H2O <=> Nicotinamide + Protein lysine + O-Acetyl-ADP-ribose + H+ (R10634, EC 2.3.1.286). Catalysed by NAD-dependent protein deacetylase SIR2: SIR2, HST2, SIR3, HST3; NAD-dependent protein deacetylase sirtuin 5: SIR1.
Nicotinamide D-ribonucleotide => Nicotinamide-beta-riboside. Nicotinamide D-ribonucleotide + H2O <=> Nicotinamide-beta-riboside + Orthophosphate (R02323, EC 3.1.3.5, 3.1.3.-). Catalysed by 5'/3'-nucleotidase: PHO3, PHO3.2; IMP and pyridine-specific 5'-nucleotidase: ISN1; pyrimidine and pyridine-specific 5'-nucleotidase: SDT1.
Nicotinamide-beta-riboside => Nicotinamide. Nicotinamide-beta-riboside + H2O <=> Nicotinamide + D-Ribose (R01273, EC 3.2.2.3). Catalysed by uridine nucleosidase: URH1.
Nicotinamide-beta-riboside => Nicotinamide D-ribonucleotide. ATP + Nicotinamide-beta-riboside <=> ADP + Nicotinamide D-ribonucleotide (R02324, EC 2.7.1.22). Catalysed by nicotinamide/nicotinate riboside kinase: PICST_68496.

Modules complete in this genome
NAD biosynthesis, tryptophan => quinolinate => NAD (M00912)
